Protein homeostasis > autophagy > initiation complex > accessory component ATG13
Musa acuminata, MapMan bin assignment (PLAZA 5.0)

Identifier: 19.3.1.2
Parent bin: Protein homeostasis > autophagy > initiation complex

Genes assigned to this bin (3):
- Ma04_g33620
- Ma05_g15170
- Ma06_g27130
